UMP biosynthesis via salvage pathway in Metallosphaera tengchongensis

Class: Pyrimidine metabolism. Proteins placed by automatic annotation (unreviewed entries).

Sub-pathway: UMP from uracil
Step 1 of 1: uracil phosphoribosyltransferase (EC 2.4.2.9). Genes: upp (GWK48_05055, A0A6N0NT10)
  UMP + diphosphate = 5-phospho-alpha-D-ribose 1-diphosphate + uracil [RHEA:13017]
